RNA processing > RNA surveillance > exosome complex > associated co-factor activities > exoribonuclease (RRP6L)
Zea mays, MapMan bin assignment (PLAZA 5.0)

Identifier: 16.4.1.2.1
Parent bin: RNA processing > RNA surveillance > exosome complex > associated co-factor activities

Genes assigned to this bin (10):
LOC100383056, LOC100384536, LOC103633224, LOC103642577, Zm00001eb036230, Zm00001eb051390, Zm00001eb141950, Zm00001eb239270, Zm00001eb370840, Zm00001eb383790
